Lysine degradation in Flavobacterium frigidarium
Subsystem of Flavobacterium_frigidarium_S25_bc21__testmultiplegenomes.RAST.fbamodel (TheMEMOLab/SalmonMicrobialGenomeAtlas_SMGA), a genome-scale metabolic model of Flavobacterium frigidarium. It holds 3 reactions and 2 genes.
The model file names no subsystems; reactions are grouped by the subsystem or pathway that their identifiers have in BiGG, VMH, KEGG or MetaCyc, so a group may be only a fragment of its pathway.

1. Butanoyl-CoA:(acceptor) 2,3-oxidoreductase (rxn00868_c0), EC 1.3.1.44, 1.3.8.1
   NADH + H+ + Crotonyl-CoA -> NAD + Butyryl-CoA  (cytosol_0)
   Genes: Flavobacterium_frigidarium_S25_bc21__testmultiplegenomes.RAST.CDS.2878

2. 6-Amino-2-oxohexanoate cyclation (rxn02916_c0)
   2-Oxo-6-aminocaproate -> H2O + H+ + delta1-Piperideine-2-carboxylate  (cytosol_0)
   Genes: unknown gene

3. N6-(L-1,3-Dicarboxypropyl)-L-lysine:NAD+ oxidoreductase (rxn01662_c0), EC 1.5.1.9
   H2O + NAD + Saccharopine <-> NADH + L-Glutamate + H+ + 2-Aminoadipate 6-semialdehyde  (cytosol_0)
   Genes: Flavobacterium_frigidarium_S25_bc21__testmultiplegenomes.RAST.CDS.2958